A KEGG organism pathway
Organism: Methylocystis iwaonis (Prokaryotes > Bacteria > Alphaproteobacteria > Methylocystis)
Genes are placed on KEGG's reference pathway by orthology. The organism may not use every step.

[Reactions]
L-4-Hydroxyphenylglycine + L-Arginine + L-Serine => Nocardicin G. 5 ATP + 3 L-4-Hydroxyphenylglycine + L-Arginine + L-Serine + H2O <=> 5 AMP + 5 Diphosphate + Nocardicin G + L-4-Hydroxyphenylglycyl-L-arginine (R10880). Catalysed by MbtH protein: SS37A_39310.
L-Aspartate => 4-Phospho-L-aspartate. ATP + L-Aspartate <=> ADP + 4-Phospho-L-aspartate (R00480, EC 2.7.2.4). Catalysed by aspartate kinase: SS37A_21210.
Sulfate => Adenylyl sulfate. ATP + Sulfate <=> Diphosphate + Adenylyl sulfate (R00529, EC 2.7.7.4). Catalysed by sulfate adenylyltransferase subunit 1: SS37A_06060; sulfate adenylyltransferase subunit 2: cysD_1 (SS37A_06050).
Pyruvate + L-Aspartate 4-semialdehyde => (2S,4S)-4-Hydroxy-2,3,4,5-tetrahydrodipicolinate. L-Aspartate 4-semialdehyde + Pyruvate <=> (2S,4S)-4-Hydroxy-2,3,4,5-tetrahydrodipicolinate + H2O (R10147, EC 4.3.3.7). Catalysed by 4-hydroxy-tetrahydrodipicolinate synthase: dapA (SS37A_28430).
(2S,4S)-4-Hydroxy-2,3,4,5-tetrahydrodipicolinate => 2,3,4,5-Tetrahydrodipicolinate. 2,3,4,5-Tetrahydrodipicolinate + NAD+ + H2O <=> (2S,4S)-4-Hydroxy-2,3,4,5-tetrahydrodipicolinate + NADH + H+ (R04198, EC 1.17.1.8). Catalysed by 4-hydroxy-tetrahydrodipicolinate reductase: dapB (SS37A_20290).
(2S,4S)-4-Hydroxy-2,3,4,5-tetrahydrodipicolinate => 2,3,4,5-Tetrahydrodipicolinate. 2,3,4,5-Tetrahydrodipicolinate + NADP+ + H2O <=> (2S,4S)-4-Hydroxy-2,3,4,5-tetrahydrodipicolinate + NADPH + H+ (R04199, EC 1.17.1.8). Catalysed by 4-hydroxy-tetrahydrodipicolinate reductase: dapB.

[Other genes on the map]
asd (SS37A_21790): aspartate-semialdehyde dehydrogenase [K00133; EC 1.2.1.11]

The pathway described above: Monobactam biosynthesis - Methylocystis iwaonis
KEGG pathway miwa00261
Class: Metabolism > Biosynthesis of other secondary metabolites
